# RNA biosynthesis > organelle machinery > RNA polymerase activities > plastid-encoded RNA polymerase (PEP) complex > essential co-factor components > component PAP11/MURE

Organism: Utricularia gibba
Source: MapMan bin assignment (PLAZA 5.0)

Genes assigned to this bin (1):
- unitig_26.g9706

Identifier: 15.6.1.2.2.11
Parent bin: RNA biosynthesis > organelle machinery > RNA polymerase activities > plastid-encoded RNA polymerase (PEP) complex > essential co-factor components
